Pathway: Lysine degradation - Stylophora pistillata (Smooth Cauliflower Coral)
KEGG pathway spis00310
Organism: Stylophora pistillata (Smooth Cauliflower Coral) (Eukaryotes > Animals > other Eumetazoa > Cnidarians)
The steps and any description are KEGG's general ones. This genome's genes are matched to them by orthology.
Class: Metabolism > Amino acid metabolism

Lysine degradation, lysine => saccharopine => acetoacetyl-CoA (module M00032, partly present):
1. L-Lysine => N6-(L-1,3-Dicarboxypropyl)-L-lysine. N6-(L-1,3-Dicarboxypropyl)-L-lysine + NADP+ + H2O <=> L-Lysine + 2-Oxoglutarate + NADPH + H+ (R00716, EC 1.5.1.8). Catalysed by alpha-aminoadipic semialdehyde synthase: 111338891.
2. N6-(L-1,3-Dicarboxypropyl)-L-lysine <=> L-2-Aminoadipate 6-semialdehyde. N6-(L-1,3-Dicarboxypropyl)-L-lysine + NAD+ + H2O <=> L-Glutamate + L-2-Aminoadipate 6-semialdehyde + NADH + H+ (R02313, EC 1.5.1.9). Catalysed by alpha-aminoadipic semialdehyde synthase: 111338891.
3. L-2-Aminoadipate 6-semialdehyde => L-2-Aminoadipate. L-2-Aminoadipate 6-semialdehyde + NAD+ + H2O <=> L-2-Aminoadipate + NADH + H+ (R03102, EC 1.2.1.31). Catalysed by aldehyde dehydrogenase family 7 member A1: 111337300. Alternatively: L-2-Aminoadipate 6-semialdehyde + NADP+ + H2O <=> L-2-Aminoadipate + NADPH + H+ (R03103, EC 1.2.1.31). Catalysed by aldehyde dehydrogenase family 7 member A1: 111337300.
4. L-2-Aminoadipate <=> 2-Oxoadipate. Reaction R01939. No gene is listed for this step.
5. 2-Oxoadipate + Enzyme N6-(lipoyl)lysine => [Dihydrolipoyllysine-residue succinyltransferase] S-glutaryldihydrolipoyllysine. 2-Oxoadipate + Enzyme N6-(lipoyl)lysine <=> [Dihydrolipoyllysine-residue succinyltransferase] S-glutaryldihydrolipoyllysine + CO2 (R01940, EC 1.2.4.-). Catalysed by 2-oxoadipate dehydrogenase E1 component: 111327291. Alternatively: 2-Oxoadipate + Thiamin diphosphate <=> 4-Carboxy-1-hydroxybutyryl-ThPP + CO2 (R13166, EC 1.2.4.-). Catalysed by 2-oxoadipate dehydrogenase E1 component: 111327291. Then: 4-Carboxy-1-hydroxybutyryl-ThPP + Enzyme N6-(lipoyl)lysine <=> [Dihydrolipoyllysine-residue succinyltransferase] S-glutaryldihydrolipoyllysine + Thiamin diphosphate (R13167, EC 1.2.4.-). Catalysed by 2-oxoadipate dehydrogenase E1 component: 111327291.
6. [Dihydrolipoyllysine-residue succinyltransferase] S-glutaryldihydrolipoyllysine => Glutaryl-CoA. Glutaryl-CoA + Enzyme N6-(dihydrolipoyl)lysine <=> CoA + [Dihydrolipoyllysine-residue succinyltransferase] S-glutaryldihydrolipoyllysine (R02571, EC 2.3.1.61). Catalysed by 2-oxoglutarate dehydrogenase E2 component (dihydrolipoamide succinyltransferase): 111333083.
- Alternative to steps 5-6: 2-Oxoadipate => Glutaryl-CoA. 2-Oxoadipate + CoA + NAD+ <=> Glutaryl-CoA + CO2 + NADH + H+ (R01933, EC 1.2.1.-). Catalysed by dihydrolipoyl dehydrogenase: 111338310; 2-oxoglutarate dehydrogenase E2 component (dihydrolipoamide succinyltransferase): 111333083; 2-oxoadipate dehydrogenase E1 component: 111327291.
7. New starting compound: Enzyme N6-(dihydrolipoyl)lysine => Enzyme N6-(lipoyl)lysine. Enzyme N6-(dihydrolipoyl)lysine + NAD+ <=> Enzyme N6-(lipoyl)lysine + NADH + H+ (R07618, EC 1.8.1.4). Catalysed by dihydrolipoyl dehydrogenase: 111338310.
8. From the product of step 6: Glutaryl-CoA => Crotonoyl-CoA. Glutaryl-CoA + Electron-transferring flavoprotein <=> Crotonoyl-CoA + Reduced electron-transferring flavoprotein + CO2 (R02488, EC 1.3.8.6). Catalysed by glutaryl-CoA dehydrogenase: 111323086.
9. Crotonoyl-CoA => (S)-3-Hydroxybutanoyl-CoA. (S)-3-Hydroxybutanoyl-CoA <=> Crotonoyl-CoA + H2O (R03026, EC 4.2.1.17). Catalysed by enoyl-CoA hydratase: 111340302; enoyl-CoA hydratase / long-chain 3-hydroxyacyl-CoA dehydrogenase: 111326946.
10. (S)-3-Hydroxybutanoyl-CoA <=> Acetoacetyl-CoA. (S)-3-Hydroxybutanoyl-CoA + NAD+ <=> Acetoacetyl-CoA + NADH + H+ (R01975, EC 1.1.1.35). Catalysed by 3-hydroxyacyl-CoA dehydrogenase: 111346544.

Further reactions:
- Acetoacetyl-CoA => Acetyl-CoA. 2 Acetyl-CoA <=> CoA + Acetoacetyl-CoA (R00238, EC 2.3.1.9). Catalysed by acetyl-CoA C-acetyltransferase: 111334398, 111333921.
- L-Lysine => N6-(L-1,3-Dicarboxypropyl)-L-lysine. N6-(L-1,3-Dicarboxypropyl)-L-lysine + NAD+ + H2O <=> L-Lysine + 2-Oxoglutarate + NADH + H+ (R00715, EC 1.5.1.7). Catalysed by saccharopine dehydrogenase (NAD+, L-lysine forming): 111335282, 111333439, 111333523, 111337694.
- L-Pipecolate => (S)-2,3,4,5-Tetrahydropyridine-2-carboxylate. L-Pipecolate + Oxygen <=> (S)-2,3,4,5-Tetrahydropyridine-2-carboxylate + Hydrogen peroxide (R02204, EC 1.5.3.7). Catalysed by sarcosine oxidase / L-pipecolate oxidase: 111344693, 111333016.
- Protein lysine => Procollagen 5-hydroxy-L-lysine. Protein lysine + 2-Oxoglutarate + Oxygen <=> Procollagen 5-hydroxy-L-lysine + Succinate + CO2 (R03376, EC 1.14.11.4). Catalysed by lysyl hydroxylase/galactosyltransferase/glucosyltransferase: 111329220.
- Procollagen 5-hydroxy-L-lysine => 5-(D-Galactosyloxy)-L-lysine-procollagen. UDP-alpha-D-galactose + Procollagen 5-hydroxy-L-lysine <=> UDP + 5-(D-Galactosyloxy)-L-lysine-procollagen (R03380, EC 2.4.1.50). Catalysed by collagen beta-1,O-galactosyltransferase: 111324469; lysyl hydroxylase/galactosyltransferase/glucosyltransferase: 111329220.
- L-Hydroxylysine => 5-Phosphooxy-L-lysine. GTP + L-Hydroxylysine <=> GDP + 5-Phosphooxy-L-lysine (R03378, EC 2.7.1.81). Catalysed by hydroxylysine kinase: 111322409, 111339381, 111319147, 111322473, 111335215.
- Protein lysine => Protein N6-methyl-L-lysine. Protein lysine + S-Adenosyl-L-methionine <=> Protein N6-methyl-L-lysine + S-Adenosyl-L-homocysteine (R03875, EC 2.1.1.354, 2.1.1.355, 2.1.1.356, 2.1.1.357, 2.1.1.359, 2.1.1.360, 2.1.1.361, 2.1.1.60). Catalysed by [histone H3]-lysine4 N-trimethyltransferase MLL3: 111337076; [histone H3]-lysine4 N-trimethyltransferase MLL5: 111335647; [histone H3]-lysine9 N-trimethyltransferase SUV39H: 111341162; [histone H3]-lysine36 N-trimethyltransferase: 111325620; [histone H3]-lysine4/36 N-trimethyltransferase SMYD: 111324744; [histone H3]-lysine79 N-trimethyltransferase: 111325641; [histone H4]-lysine20 N-methyltransferase SETD8: 111333025; [histone H3]-lysine27 N-trimethyltransferase EZH2: 111323365; [histone H3]-lysine36 N-dimethyltransferase SETMAR: 111327317; [histone H3]-lysine4 N-trimethyltransferase MLL4: 111338657; calmodulin-lysine N-methyltransferase: 111336691; [histone H4]-lysine20 N-methyltransferase PRDM6: 111322526, 111335406, 111322790, 111339595, 111322987, 111335791, 111336163, 111322434, 111336247; [histone H3]-lysine4 N-trimethyltransferase PRDM7/9: 111325710, 111323489, 111341174.
- Protein N6-methyl-L-lysine => Protein N6,N6-dimethyl-L-lysine. S-Adenosyl-L-methionine + Protein N6-methyl-L-lysine <=> S-Adenosyl-L-homocysteine + Protein N6,N6-dimethyl-L-lysine (R04866, EC 2.1.1.354, 2.1.1.355, 2.1.1.356, 2.1.1.357, 2.1.1.359, 2.1.1.360, 2.1.1.362, 2.1.1.60). Catalysed by [histone H3]-lysine4 N-trimethyltransferase MLL3: 111337076; [histone H3]-lysine4 N-trimethyltransferase MLL5: 111335647; [histone H3]-lysine9 N-trimethyltransferase SUV39H: 111341162; [histone H3]-lysine36 N-trimethyltransferase: 111325620; [histone H3]-lysine4/36 N-trimethyltransferase SMYD: 111324744; [histone H3]-lysine79 N-trimethyltransferase: 111325641; [histone H4]-N-methyl-L-lysine20 N-methyltransferase: 111325445; [histone H3]-lysine27 N-trimethyltransferase EZH2: 111323365; [histone H3]-lysine36 N-dimethyltransferase SETMAR: 111327317; [histone H3]-lysine4 N-trimethyltransferase MLL4: 111338657; calmodulin-lysine N-methyltransferase: 111336691; [histone H3]-lysine4 N-trimethyltransferase PRDM7/9: 111325710, 111323489, 111341174.
- Protein N6,N6-dimethyl-L-lysine => Protein N6,N6,N6-trimethyl-L-lysine. S-Adenosyl-L-methionine + Protein N6,N6-dimethyl-L-lysine <=> S-Adenosyl-L-homocysteine + Protein N6,N6,N6-trimethyl-L-lysine (R04867, EC 2.1.1.354, 2.1.1.355, 2.1.1.356, 2.1.1.359, 2.1.1.360, 2.1.1.60). Catalysed by [histone H3]-lysine4 N-trimethyltransferase MLL3: 111337076; [histone H3]-lysine4 N-trimethyltransferase MLL5: 111335647; [histone H3]-lysine9 N-trimethyltransferase SUV39H: 111341162; [histone H3]-lysine36 N-trimethyltransferase: 111325620; [histone H3]-lysine4/36 N-trimethyltransferase SMYD: 111324744; [histone H3]-lysine79 N-trimethyltransferase: 111325641; [histone H3]-lysine27 N-trimethyltransferase EZH2: 111323365; [histone H3]-lysine4 N-trimethyltransferase MLL4: 111338657; calmodulin-lysine N-methyltransferase: 111336691; [histone H3]-lysine4 N-trimethyltransferase PRDM7/9: 111325710, 111323489, 111341174.
- N6,N6,N6-Trimethyl-L-lysine => (3S)-3-Hydroxy-N6,N6,N6-trimethyl-L-lysine. N6,N6,N6-Trimethyl-L-lysine + 2-Oxoglutarate + Oxygen <=> (3S)-3-Hydroxy-N6,N6,N6-trimethyl-L-lysine + Succinate + CO2 (R03451, EC 1.14.11.8). Catalysed by trimethyllysine dioxygenase: 111323987.
- 4-Trimethylammoniobutanal => 4-Trimethylammoniobutanoate. 4-Trimethylammoniobutanal + NAD+ + H2O <=> 4-Trimethylammoniobutanoate + NADH + H+ (R03283, EC 1.2.1.3, 1.2.1.47). Catalysed by aldehyde dehydrogenase (NAD+): 111323739, 111341368, 111334098, 111345420; aldehyde dehydrogenase family 9 member A1: 111332314; aldehyde dehydrogenase family 7 member A1: 111337300.
- 4-Trimethylammoniobutanoate => Carnitine. 4-Trimethylammoniobutanoate + 2-Oxoglutarate + Oxygen <=> Carnitine + Succinate + CO2 (R02397, EC 1.14.11.1). Catalysed by gamma-butyrobetaine dioxygenase: 111329098, 111332334, 111324369.

Compounds on the reference map, across all species:
Acetyl-CoA; 2-Oxoglutarate; Glycine; Succinate; L-Lysine; Thiamin diphosphate; Butanoyl-CoA; Acetoacetate; 2-Oxoadipate; Acetoacetyl-CoA; L-Pipecolate; 5-Aminopentanoate; N6-(L-1,3-Dicarboxypropyl)-L-lysine; (S)-2,3,4,5-Tetrahydropyridine-2-carboxylate; Carnitine; Glutarate; Glutaryl-CoA; D-Lysine; Crotonoyl-CoA; L-2-Aminoadipate; 5-Aminopentanamide; (R)-2-Hydroxyglutarate; (3S)-3,6-Diaminohexanoate; (S)-3-Hydroxybutanoyl-CoA; 4-Trimethylammoniobutanal; 4-Trimethylammoniobutanoate; (3S,5S)-3,5-Diaminohexanoate; Procollagen 5-hydroxy-L-lysine; (3S)-3-Hydroxy-N6,N6,N6-trimethyl-L-lysine; Cadaverine; Protein lysine; N6-Acetyl-L-lysine; 5-Acetamidopentanoate; (S)-2-Hydroxyglutarate; 6-Amino-2-oxohexanoate; 5-Oxopentanoate; 5-Phosphooxy-L-lysine; (S)-5-Amino-3-oxohexanoic acid; N6,N6,N6-Trimethyl-L-lysine; D-Lysopine; L-2-Aminoadipate 6-semialdehyde; Delta1-Piperideine-2-carboxylate; 5-(D-Galactosyloxy)-L-lysine-procollagen; (2R,5S)-2,5-Diaminohexanoate; L-3-Aminobutyryl-CoA; Protein N6-methyl-L-lysine; Protein N6,N6-dimethyl-L-lysine; Protein N6,N6,N6-trimethyl-L-lysine; 6-Acetamido-2-oxohexanoate; 2-Amino-5-oxohexanoate; [Dihydrolipoyllysine-residue succinyltransferase] S-glutaryldihydrolipoyllysine; 5-Aminopentanal; Enzyme N6-(lipoyl)lysine; Enzyme N6-(dihydrolipoyl)lysine; L-Hydroxylysine; 4-Carboxy-1-hydroxybutyryl-ThPP

Related pathways:
- Citrate cycle (TCA cycle); Biotin metabolism
